AGORA2 Lactobacillus pentosus KCA1: Cell wall biosynthesis
Organism: Lactobacillus pentosus KCA1
71 reactions and 35 genes.
Reactions are grouped by the subsystem they have in other AGORA2 strains.

1. R07384 (CDPEAS)
   CMP + 2 H+ + Plasmenylethanolamine ⇌ 1-Alkenyl-2-acylglycerol + CDP-ethanolamine(1-)  (cytoplasm)
   Genes: g.24585.CDS.1456

2. CDP-glycerol polyglycerophosphate glycerophosphotransferase (CDPGLYCGPT)
   N-Acetyl-beta-D-mannosaminyl-1,4-N-acetyl-D- glucosaminyldiphosphoundecaprenol + 45 CDPglycerol ⇌ 45 CMP + 45 H+ + Prenol-45n teichoic acid  (cytoplasm)
   Genes: g.24585.CDS.1330 and (g.24585.CDS.934 or g.24585.CDS.1647)

3. D-alanine-polyphosphoribitol ligase (ALAPGPL)
   45 D-alanine + 45 ATP + Prenol-45n teichoic acid → 45 AMP + 45 H2O + 45 Diphosphate + Prenol-45n teichoic acid-alanine substituted  (cytoplasm)
   Genes: g.24585.CDS.1340 and (g.24585.CDS.1560 or g.24585.CDS.863) and g.24585.CDS.1439 and g.24585.CDS.1104

4. Teichoic acid D-alanine substituted export (TECAAE)
   Peptidoglycan polymer (n-1 subunits) + Prenol-45n teichoic acid-alanine substituted ⇌ glycerol teichoic acid (n=45), linked, D-ala substituted + Undecaprenyl phosphate  (cytoplasm)
   Genes: g.24585.CDS.2137 and g.24585.CDS.2671

5. UDP-N-acetylglucosamine:undecaprenylphosphate N-acetylglucosamine -1-phosphate transferase (ACGAMT), EC 2.7.8.33
   UDP-N-acetyl-alpha-D-glucosamine(2-) + Undecaprenyl phosphate → UMP + Undecaprenyl diphospho N-acetyl-glucosamine  (cytoplasm)
   Genes: g.24585.CDS.49

6. Minor teichoic acid synthesis (n=30) (TECA4S)
   H2O + 30 UDP-N-acetyl-D-galactosamine(2-) + 30 UDPglucose ⇌ minor teichoic acid (acetylgalactosamine glucose phosphate, n=30) + 30 UDP + 30 UMP  (cytoplasm)

7. phospho-N-acetylmuramoyl-pentapeptide-transferase (gamma-glutamate) (PAPPT2), EC 2.7.8.13
   UDP-N-acetylmuramoyl-L-alanyl-gamma-D-glutamyl-L-lysyl-D-alanyl-D-alanine + Undecaprenyl phosphate → Undecaprenyl-diphospho-N-acetylmuramoyl-L-alanyl-gamma-D-glutamyl-L-lysyl-D-alanyl-D-alanine + UMP  (cytoplasm)
   Genes: g.24585.CDS.1456

8. UDP-N-acetylglucosamine-N-acetylmuramyl-(pentapeptide)pyrophosphoryl-undecaprenol N-acetylglucosamine transferase (UAGPT2), EC 2.4.1.227
   Undecaprenyl-diphospho-N-acetylmuramoyl-L-alanyl-gamma-D-glutamyl-L-lysyl-D-alanyl-D-alanine + UDP-N-acetyl-alpha-D-glucosamine(2-) → H+ + Undecaprenyl-diphospho-N-acetylmuramoyl-(N-acetylglucosamine)-L-alanyl-gamma-D-glutamyl-L-lysyl-D-alanyl-D-alanine + UDP  (cytoplasm)
   Genes: g.24585.CDS.1699

9. glutamine synthetase (uaaGgla) (GLNSP2), EC 6.3.1.2
   ATP + Ammonium + Undecaprenyl-diphospho-N-acetylmuramoyl-(N-acetylglucosamine)-L-alanyl-gamma-D-glutamyl-L-lysyl-D-alanyl-D-alanine → ADP + H+ + phosphate + Undecaprenyl-diphospho-N-acetylmuramoyl-(N-acetylglucosamine)-L-alanyl-D-isoglutaminyl-L-lysyl-D-alanyl-D-alanine  (cytoplasm)
   Genes: g.24585.CDS.1723

10. phospho-N-acetylmuramoyl-pentapeptide-transferase (meso-2,6-diaminopimelate) (PAPPT3), EC 2.7.8.13
   Undecaprenyl phosphate + UDP-N-acetylmuramoyl-L-alanyl-D-glutamyl-meso-2,6-diaminopimeloyl-D-alanyl-D-alanine → Undecaprenyl-diphospho-N-acetylmuramoyl-L-alanyl-D-glutamyl-meso-2,6-diaminopimeloyl-D-alanyl-D-alanine + UMP  (cytoplasm)
   Genes: g.24585.CDS.1456

11. UDP-N-acetylglucosamine-N-acetylmuramyl-(pentapeptide)pyrophosphoryl-undecaprenol N-acetylglucosamine transferase (UAGPT3), EC 2.4.1.227
   UDP-N-acetyl-alpha-D-glucosamine(2-) + Undecaprenyl-diphospho-N-acetylmuramoyl-L-alanyl-D-glutamyl-meso-2,6-diaminopimeloyl-D-alanyl-D-alanine → H+ + Undecaprenyl-diphospho-N-acetylmuramoyl-(N-acetylglucosamine)-L-ala-D-glu-meso-2,6-diaminopimeloyl-D-ala-D-ala + UDP  (cytoplasm)
   Genes: g.24585.CDS.1699

12. glutamine synthetase (uaagmda) (GLNSP3), EC 6.3.1.2
   ATP + Ammonium + Undecaprenyl-diphospho-N-acetylmuramoyl-(N-acetylglucosamine)-L-ala-D-glu-meso-2,6-diaminopimeloyl-D-ala-D-ala → ADP + H+ + phosphate + Undecaprenyl-diphospho-N-acetylmuramoyl-(N-acetylglucosamine)-L-alanyl-D-glutaminyl-meso-2,6-diaminopimeloyl-D-alanyl-D-alanine  (cytoplasm)
   Genes: g.24585.CDS.1723

13. Peptidoglycan subunit synthesis (PEPGLY)
   Peptidoglycan polymer (n-1 subunits) + H+ + Undecaprenyl-diphospho-N-acetylmuramoyl-(N-acetylglucosamine)-L-ala-D-glu-meso-2,6-diaminopimeloyl-D-ala-D-ala → Peptidoglycan polymer (n subunits) + CO2 + Undecaprenyl diphosphate  (cytoplasm)
   Genes: g.24585.CDS.1001 or g.24585.CDS.13

14. undecaprenyl-diphosphatase (UDCPDP), EC 3.6.1.27
   H2O + Undecaprenyl diphosphate → H+ + phosphate + Undecaprenyl phosphate  (cytoplasm)
   Genes: g.24585.CDS.2472

15. Teichoic acid glucose substituted export (TECAGE)
   Peptidoglycan polymer (n-1 subunits) + Prenol-45n teichoic acid-glucose substituted ⇌ glycerol teichoic acid (n=45), linked, glucose substituted + Undecaprenyl phosphate  (cytoplasm)
   Genes: g.24585.CDS.2137 and g.24585.CDS.2671

16. Teichoic acid unsubstituted export (TECAUE)
   Peptidoglycan polymer (n-1 subunits) + Prenol-45n teichoic acid ⇌ glycerol teichoic acid (n=45), linked, unsubstituted + Undecaprenyl phosphate  (cytoplasm)
   Genes: g.24585.CDS.2137 and g.24585.CDS.2671

17. Polyglycerol-phosphate alpha-glucosyltransferase (PGPGT)
   Prenol-45n teichoic acid + 45 UDPglucose ⇌ 45 H+ + Prenol-45n teichoic acid-glucose substituted + 45 UDP  (cytoplasm)
   Genes: g.24585.CDS.1981 or g.24585.CDS.424 or g.24585.CDS.148 or g.24585.CDS.1164 or g.24585.CDS.2099 or g.24585.CDS.535

18. Ethanolamine ammonia-lyase (ETHAAL), EC 4.3.1.7
   Ethanolamine → Acetaldehyde + Ammonium  (cytoplasm)
   Genes: g.24585.CDS.2903

19. glucosamine-1-phosphate N-acetyltransferase (G1PACT), EC 2.3.1.157
   Acetyl-CoA + D-Glucosamine 1-phosphate → N-Acetyl-D-glucosamine 1-phosphate + CoA + H+  (cytoplasm)
   Genes: 1136177.4.2765_5_4.peg

20. glutamine synthetase (uaaAgld) (GLNSP1), EC 6.3.1.2
   ATP + Ammonium + Undecaprenyl-diphospho-N-acetylmuramoyl-(N-acetylglucosamine)-L-alanyl-D-glutamyl-L-lysyl-D-alanyl-D-alanine → ADP + H+ + phosphate + Undecaprenyl-diphospho-N-acetylmuramoyl-(N-acetylglucosamine)-L-alanyl-D-glutaminyl-L-lysyl-D-alanyl-D-alanine  (cytoplasm)
   Genes: g.24585.CDS.1723

21. Hexadecanoyl(palmitoyl)-glycerol-3-phosphate O-acyltransferase (HDG3PACT)
   Glycerol 3-phosphate + fa6coa,Iso-C16:0 CoA Isohexadecanoyl-CoA ⇌ 1-hexadecanoyl-sn-glycerol 3-phosphate + CoA  (cytoplasm)
   Genes: g.24585.CDS.1688 and g.24585.CDS.1610

22. isoheptadecanoyl-UDP-glucosyltransferase (monoglucosyl) (IHDUDPMG)
   1,2-Diisoheptadecanoyl-sn-glycerol + UDPglucose ⇌ H+ + Monoglucosyl-1,2 diisoheptadecanoylglycerol + UDP  (cytoplasm)

23. isoheptadecanoyl-UDP-glucosyltransferase (diglucosyl) (IHDUDPG)
   Monoglucosyl-1,2 diisoheptadecanoylglycerol + UDPglucose ⇌ Diglucosyl-1,2 diisoheptadecanoylglycerol + H+ + UDP  (cytoplasm)

24. isoheptadecanoyl-lipoteichoic acid synthesis (n=24), linked, unsubstituted (TECA1SI17), EC 2.7.8.12
   24 CDPglycerol + Diglucosyl-1,2 diisoheptadecanoylglycerol ⇌ 24 CMP + 24 H+ + Isoheptadecanoyllipoteichoic acid (n=24), linked, unsubstituted  (cytoplasm)
   Genes: g.24585.CDS.1330

25. Isoheptadecanoyl-lipoteichoic acid synthesis n=24 linked glucose substituted (TECA2SI17)
   Isoheptadecanoyllipoteichoic acid (n=24), linked, unsubstituted + 24 UDPglucose ⇌ 24 H+ + Isoheptadecanoyllipoteichoic acid (n=24), linked, glucose substituted + 24 UDP  (cytoplasm)
   Genes: g.24585.CDS.535 or g.24585.CDS.2099 or g.24585.CDS.148 or g.24585.CDS.424 or g.24585.CDS.1164 or g.24585.CDS.1981

26. Isoheptadecanoyl-lipoteichoic acid synthesis n=24 unlinked D-alanine substituted (TECA3SI17)
   24 D-alanine + 24 ATP + Isoheptadecanoyllipoteichoic acid (n=24), linked, unsubstituted → 24 AMP + 24 H2O + Isoheptadecanoyllipoteichoic acid (n=24), linked, D-alanine substituted + 24 Diphosphate  (cytoplasm)
   Genes: g.24585.CDS.1104

27. isoheptadecanoyl-lipoteichoic acid synthesis (n=24), linked, N-acetylglucosamine substituted (TECA5SI17), EC 2.7.8.-
   Isoheptadecanoyllipoteichoic acid (n=24), linked, unsubstituted + 24 UDP-N-acetyl-alpha-D-glucosamine(2-) ⇌ 24 H+ + Isoheptadecanoyllipoteichoic acid (n=24), linked, N-acetyl-D-glucosamine + 24 UDP  (cytoplasm)
   Genes: g.24585.CDS.49

28. phosphoglucosamine mutase (PGAMT), EC 5.4.2.10
   D-Glucosamine 1-phosphate ⇌ D-Glucosamine 6-phosphate  (cytoplasm)
   Genes: 1136177.4.257_3.peg

29. Stearoyl-glycerol-3-phosphate O-acyltransferase (SGAT)
   Glycerol 3-phosphate + Stearoyl-CoA (n-C18:0CoA) → 1-octadecanoyl-sn-glycerol 3-phosphate + CoA  (cytoplasm)
   Genes: g.24585.CDS.1610 and g.24585.CDS.1688

30. Stearoyl-UDP-glucosyltransferase monoglucosyl (SUDPMGT)
   1,2-Diacyl-sn-glycerol (dioctadecanoyl, n-C18:0) + UDPglucose → H+ + Monoglucosyl-1,2 distearoylglycerol + UDP  (cytoplasm)

31. Stearoyl-UDP-glucosyltransferase diglucosyl (SUDPDGT)
   Monoglucosyl-1,2 distearoylglycerol + UDPglucose → Diglucosyl-1,2 distearoylglycerol + H+ + UDP  (cytoplasm)

32. stearoyl-lipoteichoic acid synthesis (n=24), linked, unsubstituted (TECA1S180), EC 2.7.8.12
   24 CDPglycerol + Diglucosyl-1,2 distearoylglycerol ⇌ 24 CMP + 24 H+ + Stearoyllipoteichoic acid (n=24), linked, unsubstituted  (cytoplasm)
   Genes: g.24585.CDS.1330

33. Stearoyl-lipoteichoic acsd synthesis n=24 linked glucose substituted (TECA2S180)
   Stearoyllipoteichoic acid (n=24), linked, unsubstituted + 24 UDPglucose ⇌ 24 H+ + Stearoyllipoteichoic acid (n=24), linked, glucose substituted + 24 UDP  (cytoplasm)
   Genes: g.24585.CDS.1981 or g.24585.CDS.1164 or g.24585.CDS.424 or g.24585.CDS.148 or g.24585.CDS.2099 or g.24585.CDS.535

34. Stearoyl-lipoteichoic acid synthesis n=24 unlinked D-alanine substituted (TECA3S180)
   24 D-alanine + 24 ATP + Stearoyllipoteichoic acid (n=24), linked, unsubstituted → 24 AMP + 24 H2O + 24 Diphosphate + Stearoyllipoteichoic acid (n=24), linked, D-alanine substituted  (cytoplasm)
   Genes: g.24585.CDS.1104

35. stearoyl-lipoteichoic acid synthesis (n=24), linked, N-acetylglucosamine substituted (TECA5S180), EC 2.7.8.-
   Stearoyllipoteichoic acid (n=24), linked, unsubstituted + 24 UDP-N-acetyl-alpha-D-glucosamine(2-) ⇌ 24 H+ + Stearoyllipoteichoic acid (n=24), linked, N-acetyl-D-glucosamine + 24 UDP  (cytoplasm)
   Genes: g.24585.CDS.49

36. Tetradecanoyl-CoA(myristoyl)-glycerol-3-phosphate O-acyltransferase (TDG3PACT)
   Glycerol 3-phosphate + Tetradecanoyl-CoA (n-C14:0CoA) ⇌ 1-tetradecanoyl-sn-glycerol 3-phosphate + CoA  (cytoplasm)
   Genes: g.24585.CDS.1610 and g.24585.CDS.1688

37. myristoyl-lipoteichoic acid synthesis (n=24), linked, unsubstituted (TECA1S140), EC 2.7.8.12
   24 CDPglycerol + Diglucosyl-1,2 dimyristoylglycerol ⇌ 24 CMP + 24 H+ + Myristoyllipoteichoic acid (n=24), linked, unsubstituted  (cytoplasm)
   Genes: g.24585.CDS.1330

38. Myristoyl-lipoteichoic acid synthesis n=24 linked glucose substituted (TECA2S140)
   Myristoyllipoteichoic acid (n=24), linked, unsubstituted + 24 UDPglucose ⇌ 24 H+ + Myristoyllipoteichoic acid (n=24), linked, glucose substituted + 24 UDP  (cytoplasm)
   Genes: g.24585.CDS.1981 or g.24585.CDS.148 or g.24585.CDS.424 or g.24585.CDS.1164 or g.24585.CDS.2099 or g.24585.CDS.535

39. Myristoyl-lipoteichoic acid synthesis n=24 unlinked D-alanine substituted (TECA3S140)
   24 D-alanine + 24 ATP + Myristoyllipoteichoic acid (n=24), linked, unsubstituted → 24 AMP + 24 H2O + Myristoyllipoteichoic acid (n=24), linked, D-alanine substituted + 24 Diphosphate  (cytoplasm)
   Genes: g.24585.CDS.1104

40. myristoyl-lipoteichoic acid synthesis (n=24), linked, N-acetylglucosamine substituted (TECA5S140), EC 2.7.8.-
   Myristoyllipoteichoic acid (n=24), linked, unsubstituted + 24 UDP-N-acetyl-alpha-D-glucosamine(2-) ⇌ 24 H+ + Myristoyllipoteichoic acid (n=24), linked, N-acetyl-D-glucosamine + 24 UDP  (cytoplasm)
   Genes: g.24585.CDS.49

41. palmitoyl-lipoteichoic acid synthesis (n=24), linked, unsubstituted (TECA1S160), EC 2.7.8.12
   24 CDPglycerol + Diglucosyl-1,2 dipalmitoylglycerol ⇌ 24 CMP + 24 H+ + Palmitoyllipoteichoic acid (n=24), linked, unsubstituted  (cytoplasm)
   Genes: g.24585.CDS.1330

42. Palmitoyl-lipoteichoic acid synthesis n=24 linked glucose substituted (TECA2S160)
   Palmitoyllipoteichoic acid (n=24), linked, unsubstituted + 24 UDPglucose ⇌ 24 H+ + Palmitoyllipoteichoic acid (n=24), linked, glucose substituted + 24 UDP  (cytoplasm)
   Genes: g.24585.CDS.148 or g.24585.CDS.424 or g.24585.CDS.1164 or g.24585.CDS.1981 or g.24585.CDS.535 or g.24585.CDS.2099

43. Palmitoyl-lipoteichoic acid synthesis n=24 unlinked D-alanine substituted (TECA3S160)
   24 D-alanine + 24 ATP + Palmitoyllipoteichoic acid (n=24), linked, unsubstituted → 24 AMP + 24 H2O + Palmitoyllipoteichoic acid (n=24), linked, D-alanine substituted + 24 Diphosphate  (cytoplasm)
   Genes: g.24585.CDS.1104

44. palmitoyl-lipoteichoic acid synthesis (n=24), linked, N-acetylglucosamine substituted (TECA5S160), EC 2.7.8.-
   Palmitoyllipoteichoic acid (n=24), linked, unsubstituted + 24 UDP-N-acetyl-alpha-D-glucosamine(2-) ⇌ 24 H+ + Palmitoyllipoteichoic acid (n=24), linked, N-acetyl-D-glucosamine + 24 UDP  (cytoplasm)
   Genes: g.24585.CDS.49

45. anteisopentadecanoyl-lipoteichoic acid synthesis (n=24), linked, unsubstituted (TECA1SAI15), EC 2.7.8.12
   24 CDPglycerol + Diglucosyl-1,2 dianteisopentadecanoylglycerol ⇌ Anteisopentadecanoyllipoteichoic acid (n=24), linked, unsubstituted + 24 CMP + 24 H+  (cytoplasm)
   Genes: g.24585.CDS.1330

46. Anteisopentadecanoyl-lipoteichoic acid synthesis n=24 linked glucose substituted (TECA2SAI15)
   Anteisopentadecanoyllipoteichoic acid (n=24), linked, unsubstituted + 24 UDPglucose ⇌ Anteisopentadecanoyllipoteichoic acid (n=24), linked, glucose substituted + 24 H+ + 24 UDP  (cytoplasm)
   Genes: g.24585.CDS.424 or g.24585.CDS.148 or g.24585.CDS.1164 or g.24585.CDS.1981 or g.24585.CDS.535 or g.24585.CDS.2099

47. Anteisopentadecanoyl-lipoteichoic acid synthesis n=24 unlinked D-alanine substituted (TECA3SAI15)
   Anteisopentadecanoyllipoteichoic acid (n=24), linked, unsubstituted + 24 D-alanine + 24 ATP → Anteisopentadecanoyllipoteichoic acid (n=24), linked, D-alanine substituted + 24 AMP + 24 H2O + 24 Diphosphate  (cytoplasm)
   Genes: g.24585.CDS.1104

48. anteisopentadecanoyl-lipoteichoic acid synthesis (n=24), linked, N-acetylglucosamine substituted (TECA5SAI15), EC 2.7.8.-
   Anteisopentadecanoyllipoteichoic acid (n=24), linked, unsubstituted + 24 UDP-N-acetyl-alpha-D-glucosamine(2-) ⇌ Anteisopentadecanoyllipoteichoic acid (n=24), linked, N-acetyl-D-glucosamine + 24 H+ + 24 UDP  (cytoplasm)
   Genes: g.24585.CDS.49

49. anteisoheptadecanoyl-lipoteichoic acid synthesis (n=24), linked, unsubstituted (TECA1SAI17), EC 2.7.8.12
   24 CDPglycerol + Diglucosyl-1,2 dianteisoheptadecanoylglycerol ⇌ Anteisoheptadecanoyllipoteichoic acid (n=24), linked, unsubstituted + 24 CMP + 24 H+  (cytoplasm)
   Genes: g.24585.CDS.1330

50. Anteisoheptadecanoyl-lipoteichoic acid synthesis n=24 linked glucose substituted (TECA2SAI17)
   Anteisoheptadecanoyllipoteichoic acid (n=24), linked, unsubstituted + 24 UDPglucose ⇌ Anteisoheptadecanoyllipoteichoic acid (n=24), linked, glucose substituted + 24 H+ + 24 UDP  (cytoplasm)
   Genes: g.24585.CDS.535 or g.24585.CDS.2099 or g.24585.CDS.1164 or g.24585.CDS.148 or g.24585.CDS.424 or g.24585.CDS.1981

51. Anteisoheptadecanoyl-lipoteichoic acid synthesis n=24 unlinked D-alanine substituted (TECA3SAI17)
   Anteisoheptadecanoyllipoteichoic acid (n=24), linked, unsubstituted + 24 D-alanine + 24 ATP → Anteisoheptadecanoyllipoteichoic acid (n=24), linked, D-alanine substituted + 24 AMP + 24 H2O + 24 Diphosphate  (cytoplasm)
   Genes: g.24585.CDS.1104

52. anteisoheptadecanoyl-lipoteichoic acid synthesis (n=24), linked, N-acetylglucosamine substituted (TECA5SAI17), EC 2.7.8.-
   Anteisoheptadecanoyllipoteichoic acid (n=24), linked, unsubstituted + 24 UDP-N-acetyl-alpha-D-glucosamine(2-) ⇌ Anteisoheptadecanoyllipoteichoic acid (n=24), linked, N-acetyl-D-glucosamine + 24 H+ + 24 UDP  (cytoplasm)
   Genes: g.24585.CDS.49

53. isotetradecanoyl-lipoteichoic acid synthesis (n=24), linked, unsubstituted (TECA1SI14), EC 2.7.8.12
   24 CDPglycerol + Diglucosyl-1,2 diisotetradecanoylglycerol ⇌ 24 CMP + 24 H+ + Isotetradecanoyllipoteichoic acid (n=24), linked, unsubstituted  (cytoplasm)
   Genes: g.24585.CDS.1330

54. Isotetradecanoyl-lipoteichoic acid synthesis n=24 linked glucose substituted (TECA2SI14)
   Isotetradecanoyllipoteichoic acid (n=24), linked, unsubstituted + 24 UDPglucose ⇌ 24 H+ + Isotetradecanoyllipoteichoic acid (n=24), linked, glucose substituted + 24 UDP  (cytoplasm)
   Genes: g.24585.CDS.535 or g.24585.CDS.2099 or g.24585.CDS.1164 or g.24585.CDS.148 or g.24585.CDS.424 or g.24585.CDS.1981

55. Isotetradecanoyl-lipoteichoic acid synthesis n=24 unlinked D-alanine substituted (TECA3SI14)
   24 D-alanine + 24 ATP + Isotetradecanoyllipoteichoic acid (n=24), linked, unsubstituted → 24 AMP + 24 H2O + Isotetradecanoyllipoteichoic acid (n=24), linked, D-alanine substituted + 24 Diphosphate  (cytoplasm)
   Genes: g.24585.CDS.1104

56. isotetradecanoyl-lipoteichoic acid synthesis (n=24), linked, N-acetylglucosamine substituted (TECA5SI14), EC 2.7.8.-
   Isotetradecanoyllipoteichoic acid (n=24), linked, unsubstituted + 24 UDP-N-acetyl-alpha-D-glucosamine(2-) ⇌ 24 H+ + Isotetradecanoyllipoteichoic acid (n=24), linked, N-acetyl-D-glucosamine + 24 UDP  (cytoplasm)
   Genes: g.24585.CDS.49

57. isopentadecanoyl-lipoteichoic acid synthesis (n=24), linked, unsubstituted (TECA1SI15), EC 2.7.8.12
   24 CDPglycerol + Diglucosyl-1,2 diisopentadecanoylglycerol ⇌ 24 CMP + 24 H+ + Isopentadecanoyllipoteichoic acid (n=24), linked, unsubstituted  (cytoplasm)
   Genes: g.24585.CDS.1330

58. Isopentadecanoyl-lipoteichoic acid synthesis n=24 linked glucose substituted (TECA2SI15)
   Isopentadecanoyllipoteichoic acid (n=24), linked, unsubstituted + 24 UDPglucose ⇌ 24 H+ + Isopentadecanoyllipoteichoic acid (n=24), linked, glucose substituted + 24 UDP  (cytoplasm)
   Genes: g.24585.CDS.148 or g.24585.CDS.424 or g.24585.CDS.1164 or g.24585.CDS.1981 or g.24585.CDS.535 or g.24585.CDS.2099

59. Isopentadecanoyl-lipoteichoic acid synthesis n=24 unlinked D-alanine substituted (TECA3SI15)
   24 D-alanine + 24 ATP + Isopentadecanoyllipoteichoic acid (n=24), linked, unsubstituted → 24 AMP + 24 H2O + Isopentadecanoyllipoteichoic acid (n=24), linked, D-alanine substituted + 24 Diphosphate  (cytoplasm)
   Genes: g.24585.CDS.1104

60. isopentadecanoyl-lipoteichoic acid synthesis (n=24), linked, N-acetylglucosamine substituted (TECA5SI15), EC 2.7.8.-
   Isopentadecanoyllipoteichoic acid (n=24), linked, unsubstituted + 24 UDP-N-acetyl-alpha-D-glucosamine(2-) ⇌ 24 H+ + Isopentadecanoyllipoteichoic acid (n=24), linked, N-acetyl-D-glucosamine + 24 UDP  (cytoplasm)
   Genes: g.24585.CDS.49

61. isohexadecanoyl-lipoteichoic acid synthesis (n=24), linked, unsubstituted (TECA1SI16), EC 2.7.8.12
   24 CDPglycerol + Diglucosyl-1,2 diisohexadecanoylglycerol ⇌ 24 CMP + 24 H+ + Isohexadecanoyllipoteichoic acid (n=24), linked, unsubstituted  (cytoplasm)
   Genes: g.24585.CDS.1330

62. Isohexadecanoyl-lipoteichoic acid synthesis n=24 linked glucose substituted (TECA2SI16)
   Isohexadecanoyllipoteichoic acid (n=24), linked, unsubstituted + 24 UDPglucose ⇌ 24 H+ + Isohexadecanoyllipoteichoic acid (n=24), linked, glucose substituted + 24 UDP  (cytoplasm)
   Genes: g.24585.CDS.424 or g.24585.CDS.148 or g.24585.CDS.1164 or g.24585.CDS.1981 or g.24585.CDS.535 or g.24585.CDS.2099

63. Isohexadecanoyl-lipoteichoic acid synthesis n=24 unlinked D-alanine substituted (TECA3SI16)
   24 D-alanine + 24 ATP + Isohexadecanoyllipoteichoic acid (n=24), linked, unsubstituted → 24 AMP + 24 H2O + Isohexadecanoyllipoteichoic acid (n=24), linked, D-alanine substituted + 24 Diphosphate  (cytoplasm)
   Genes: g.24585.CDS.1104

64. isohexadecanoyl-lipoteichoic acid synthesis (n=24), linked, N-acetylglucosamine substituted (TECA5SI16), EC 2.7.8.-
   Isohexadecanoyllipoteichoic acid (n=24), linked, unsubstituted + 24 UDP-N-acetyl-alpha-D-glucosamine(2-) ⇌ 24 H+ + Isohexadecanoyllipoteichoic acid (n=24), linked, N-acetyl-D-glucosamine + 24 UDP  (cytoplasm)
   Genes: g.24585.CDS.49

65. UDP-N-acetylenolpyruvoylglucosamine reductase (UAPGR), EC 1.1.1.158
   H+ + NADPH + UDP-N-acetyl-3-O-(1-carboxyvinyl)-D-glucosamine → NADP+ + UDP-N-acetylmuramate  (cytoplasm)
   Genes: g.24585.CDS.364

66. UDP-N-acetylmuramoyl-L-alanine synthetase (UAMAS), EC 6.3.2.8
   L-alanine + ATP + UDP-N-acetylmuramate → ADP + H+ + phosphate + UDP-N-acetylmuramoyl-L-alanine  (cytoplasm)
   Genes: g.24585.CDS.330

67. UDP-N-acetylmuramoyl-L-alanyl-D-glutamate synthetase (UAMAGS), EC 6.3.2.9
   ATP + D-Glutamate + UDP-N-acetylmuramoyl-L-alanine → ADP + H+ + phosphate + UDP-N-acetylmuramoyl-L-alanyl-D-glutamate  (cytoplasm)
   Genes: g.24585.CDS.1809

68. UDP-N-acetylmuramoyl-L-alanyl-D-glutamyl-meso-2,6-diaminopimelate synthetase (UAAGDS), EC 6.3.2.13
   meso-2,6-Diaminoheptanedioate + ATP + UDP-N-acetylmuramoyl-L-alanyl-D-glutamate → ADP + H+ + phosphate + UDP-N-acetylmuramoyl-L-alanyl-D-gamma-glutamyl-meso-2,6-diaminopimelate  (cytoplasm)
   Genes: g.24585.CDS.641

69. UDP-N-acetylmuramoyl-L-alanyl-D-glutamyl-meso-2,6-diaminopimeloyl-D-alanyl-D-alanine synthetase (UGMDDS), EC 6.3.2.15
   D-Alanyl-D-alanine + ATP + UDP-N-acetylmuramoyl-L-alanyl-D-gamma-glutamyl-meso-2,6-diaminopimelate → ADP + H+ + phosphate + UDP-N-acetylmuramoyl-L-alanyl-D-glutamyl-meso-2,6-diaminopimeloyl-D-alanyl-D-alanine  (cytoplasm)
   Genes: g.24585.CDS.688

70. Undecaprenyl diphosphate synthase (UDCPDPS), EC 2.5.1.31
   Farnesyl diphosphate + 8 Isopentenyl diphosphate → 8 Diphosphate + Undecaprenyl diphosphate  (cytoplasm)
   Genes: g.24585.CDS.1682

71. URFGTT, EC 2.1.1.-
   2-Octaprenyl-6-methoxy-1,4-benzoquinone + S-Adenosyl-L-methionine → 2-Octaprenyl-3-methyl-6-methoxy-1,4-benzoquinone + S-Adenosyl-L-homocysteine + H+  (cytoplasm)
   Genes: 1136177.4.2850_13.peg